Butanoate metabolism in Brettanomyces bruxellensis
Subsystem of Dekkera_bruxellensis (Yeast-Species-GEMs, originalModels), a genome-scale metabolic model of Brettanomyces bruxellensis. It holds 10 reactions and 8 genes.

1. (R,R)-butanediol dehydrogenase (r_0003), EC 1.1.1.4
   (R,R)-2,3-butanediol + NAD ⇌ (R)-acetoin + H+ + NADH  (cytoplasm)
   Genes: BDH1 [YAL060W]

2. 2-aceto-2-hydroxybutanoate synthase (r_0016), EC 2.2.1.6
   2-oxobutanoate + H+ + pyruvate → (S)-2-acetyl-2-hydroxybutanoate + CO2  (mitochondrion)
   Genes: (ILV6 [A0A3F2XZB1_DEKBR] and ILV2 [A0A3F2Y878_DEKBR]) or ILV2 [A0A3F2Y878_DEKBR]

3. acetolactate synthase (r_0097), EC 2.2.1.6
   H+ + 2 pyruvate → 2-acetyllactic acid + CO2  (mitochondrion)
   Genes: (ILV6 [A0A3F2XZB1_DEKBR] and ILV2 [A0A3F2Y878_DEKBR]) or ILV2 [A0A3F2Y878_DEKBR]

4. acetyl-CoA C-acetyltransferase (r_0103), EC 2.3.1.9
   2 acetyl-CoA ⇌ acetoacetyl-CoA + CoA  (cytoplasm)
   Genes: ERG10 [A0A3F2Y8B3_DEKBR]

5. hydroxymethylglutaryl CoA synthase (r_0559), EC 2.3.3.10
   acetoacetyl-CoA + acetyl-CoA + H2O → 3-hydroxy-3-methylglutaryl-CoA + CoA + H+  (cytoplasm)
   Genes: ERG13 [Dekkera_bruxellensis@Seq_1358]

6. acetyl-CoA C-acetyltransferase (r_0104), EC 2.3.1.9
   2 acetyl-CoA ⇌ acetoacetyl-CoA + CoA  (mitochondrion)
   Genes: ERG10 [A0A3F2Y8B3_DEKBR]

7. hydroxymethylglutaryl CoA synthase (r_0560), EC 2.3.3.10
   acetoacetyl-CoA + acetyl-CoA + H2O → 3-hydroxy-3-methylglutaryl-CoA + CoA + H+  (mitochondrion)
   Genes: ERG13 [Dekkera_bruxellensis@Seq_1358]

8. 4-aminobutyrate transaminase (r_0068), EC 2.6.1.19
   2-oxoglutarate + gamma-aminobutyrate → L-glutamate + succinic semialdehyde  (cytoplasm)
   Genes: UGA1 [Dekkera_bruxellensis@Seq_1469]

9. glutamate decarboxylase (r_0469), EC 4.1.1.15
   H+ + L-glutamate → CO2 + gamma-aminobutyrate  (cytoplasm)
   Genes: GAD1 [A0A3F2Y8I8_DEKBR]

10. succinate-semialdehyde dehydrogenase (NADP) (r_1023), EC 1.2.1.16
   H2O + NADP(+) + succinic semialdehyde → 2 H+ + NADPH + succinate  (cytoplasm)
   Genes: UGA2 [A0A3F2Y924_DEKBR]